Glycerophospholipid metabolism - Hydrogenobaculum sp. Y04AAS1
KEGG pathway hya00564
Organism: Hydrogenobaculum sp. Y04AAS1 (Prokaryotes > Bacteria > Aquificota > Hydrogenobaculum)
The steps and any description are KEGG's general ones. This genome's genes are matched to them by orthology.
Class: Metabolism > Lipid metabolism

Reactions:
  Phosphatidate => CDP-diacylglycerol. CTP + Phosphatidate <=> Diphosphate + CDP-diacylglycerol (R01799, EC 2.7.7.41). Catalysed by phosphatidate cytidylyltransferase: HY04AAS1_1107.
  sn-Glycerol 3-phosphate <=> Glycerone phosphate. sn-Glycerol 3-phosphate + NAD+ <=> Glycerone phosphate + NADH + H+ (R00842, EC 1.1.1.94). Catalysed by glycerol-3-phosphate dehydrogenase (NAD(P)+): HY04AAS1_1158.
  1-Acyl-sn-glycerol 3-phosphate => Phosphatidate. Phosphatidate + CoA <=> 1-Acyl-sn-glycerol 3-phosphate + Acyl-CoA (R02241, EC 2.3.1.51). Catalysed by 1-acyl-sn-glycerol-3-phosphate acyltransferase: HY04AAS1_0433.
  2,3-Bis-(O-geranylgeranyl)-sn-glycerol 1-phosphate => 2,3-Bis-(O-phytanyl)-sn-glycerol 1-phosphate. 2,3-Bis-(O-phytanyl)-sn-glycerol 1-phosphate + 8 NAD+ <=> 2,3-Bis-(O-geranylgeranyl)-sn-glycerol 1-phosphate + 8 NADH + 8 H+ (R10325, EC 1.3.1.101). Catalysed by digeranylgeranylglycerophospholipid reductase: HY04AAS1_0807.
  2,3-Bis-(O-geranylgeranyl)-sn-glycerol 1-phosphate => 2,3-Bis-(O-phytanyl)-sn-glycerol 1-phosphate. 2,3-Bis-(O-phytanyl)-sn-glycerol 1-phosphate + 8 NADP+ <=> 2,3-Bis-(O-geranylgeranyl)-sn-glycerol 1-phosphate + 8 NADPH + 8 H+ (R10326, EC 1.3.1.101). Catalysed by digeranylgeranylglycerophospholipid reductase: HY04AAS1_0807.
  2,3-Bis-(O-geranylgeranyl)-sn-glycerol 1-phosphate => 2,3-Bis-(O-phytanyl)-sn-glycerol 1-phosphate. 2,3-Bis-(O-phytanyl)-sn-glycerol 1-phosphate + Acceptor <=> 2,3-Bis-(O-geranylgeranyl)-sn-glycerol 1-phosphate + Reduced acceptor (R10331, EC 1.3.7.11). Catalysed by digeranylgeranylglycerophospholipid reductase: HY04AAS1_0807.
  sn-Glycerol 3-phosphate <=> Glycerone phosphate. sn-Glycerol 3-phosphate + NADP+ <=> Glycerone phosphate + NADPH + H+ (R00844, EC 1.1.1.94). Catalysed by glycerol-3-phosphate dehydrogenase (NAD(P)+): HY04AAS1_1158.
  sn-Glycerol 3-phosphate <=> Glycerone phosphate. sn-Glycerol 3-phosphate + FAD <=> Glycerone phosphate + FADH2 (R00848, EC 1.1.5.3). Catalysed by glycerol-3-phosphate dehydrogenase subunit C: HY04AAS1_0898.
  sn-Glycerol 3-phosphate => 1-Acyl-sn-glycerol 3-phosphate. Acyl phosphate + sn-Glycerol 3-phosphate <=> 1-Acyl-sn-glycerol 3-phosphate + Orthophosphate (R12241, EC 2.3.1.275). Catalysed by acyl phosphate:glycerol-3-phosphate acyltransferase: HY04AAS1_1187.
  CDP-diacylglycerol => Phosphatidylglycerophosphate. CDP-diacylglycerol + sn-Glycerol 3-phosphate <=> CMP + Phosphatidylglycerophosphate (R01801, EC 2.7.8.5). Catalysed by CDP-diacylglycerol---glycerol-3-phosphate 3-phosphatidyltransferase: HY04AAS1_1593.
  Phosphatidylglycerophosphate => Phosphatidylglycerol. Phosphatidylglycerophosphate + H2O <=> Phosphatidylglycerol + Orthophosphate (R02029, EC 3.1.3.27). Catalysed by phosphatidylglycerophosphatase A: HY04AAS1_1170.
  CDP-diacylglycerol + Phosphatidylglycerol => Cardiolipin. Phosphatidylglycerol + CDP-diacylglycerol <=> Cardiolipin + CMP (R02030, EC 2.7.8.41). Catalysed by cardiolipin synthase (CMP-forming): HY04AAS1_0167.

Compounds on the reference map, across all species:
Acyl-CoA; L-Serine; Acetaldehyde; sn-Glycerol 3-phosphate; Glycerone phosphate; Choline; Phosphatidylcholine; Ethanolamine; CDP-diacylglycerol; CDP-choline; Phosphatidylglycerol; Ethanolamine phosphate; Phosphatidylethanolamine; Phosphatidate; CDP-glycerol; CDP-ethanolamine; Choline phosphate; sn-Glycerol 1-phosphate; 1,2-Diacyl-sn-glycerol; sn-Glycero-3-phosphocholine; 1-Acyl-sn-glycerol 3-phosphate; 1-Phosphatidyl-D-myo-inositol; N-Methylethanolamine phosphate; sn-Glycero-3-phosphoethanolamine; Phosphatidyl-N-methylethanolamine; Acetylcholine; Phosphatidylserine; Acylglycerone phosphate; 1-Acylglycerophosphoinositol; L-Serine-phosphoethanolamine; Phosphatidylglycerophosphate; 2-Acyl-sn-glycerol 3-phosphate; 1-Acyl-sn-glycero-3-phosphocholine; 2-Acyl-sn-glycero-3-phosphocholine; Phosphatidyl-N-dimethylethanolamine; 1-Acyl-sn-glycero-3-phosphoethanolamine; 3-(O-Geranylgeranyl)-sn-glycerol 1-phosphate; 2,3-Bis-(O-geranylgeranyl)-sn-glycerol 1-phosphate; 2-Acyl-sn-glycero-3-phosphoethanolamine; 2-Acyl-sn-glycero-3-phosphoserine; Aminoacyl-phosphatidylglycerol; Cardiolipin; Triethanolamine; Diethanolamine; Phosphodimethylethanolamine; CDP-2,3-bis-(O-geranylgeranyl)-sn-glycerol; 1-Acyl-sn-glycero-3-phosphoserine; 1-Acyl-sn-glycero-3-phosphoglycerol; Monolysocardiolipin; Diacylglycerylhomoserine; Diacylglyceryl-N,N,N-trimethylhomoserine; 2,3-Bis-(O-geranylgeranyl)-sn-glycero-1-phospho-L-serine; 2,3-Bis-(O-phytanyl)-sn-glycerol 1-phosphate; Heptaprenylglyceryl phosphate; Heptaprenylglycerol; Diacetylheptaprenylglycerol

Related pathways:
  Glycolysis / Gluconeogenesis; Glycine, serine and threonine metabolism; Glycerolipid metabolism; Inositol phosphate metabolism; Pyruvate metabolism
